Type II secretion/Type IV pili in Thermochromatium tepidum ATCC 43061

Genome GCF_009664085.1 (Gammaproteobacteria); 20 of 27 orthologous groups present.

- FimT, Type IV pilus assembly protein FimT or FimU (COG4970): E6P07_RS02805 (WP_153974207.1, 149 aa), E6P07_RS07500 (WP_153976174.1, 192 aa)
- GspD, Type II/type III secretion systems/type IV pilus secretin GspD/PulD/PilQ/YscC/InvG/EscC/HrcC,GspD/ SctC family (COG1450): E6P07_RS02870 (WP_153974220.1, 731 aa)
- GspE, Type II secretion system/type IV pilus assembly ATPase GspE/PulE/PilB (COG2804): E6P07_RS02530 (WP_153974157.1, 604 aa), E6P07_RS02730 (WP_153974192.1, 571 aa)
- GspF, Type II secretion system/type IV pilus membrane platform protein GspF/PulF/PilC (COG1459): E6P07_RS02725 (WP_153974191.1, 416 aa), E6P07_RS02795 (WP_153974205.1, 402 aa)
- GspL, Type II secretion system/type IV pilus alignment protein GspL/PulL/PilM (COG4972): E6P07_RS02855 (WP_153974217.1, 366 aa), E6P07_RS12115 (WP_153975846.1, 353 aa)
- GspM, Type II secretion system/type IV pilus alignment protein GspM/PulM/PilN (COG3166): E6P07_RS12120 (WP_153975847.1, 194 aa)
- GspO, Type II secretion system/type IV prepilin peptidase GspO/PulO/PilD (COG1989): E6P07_RS02720 (WP_153974190.1, 296 aa)
- GspO, Type II secretion system/type IV prepilin peptidase GspO/PulO/PilD (COG2165): E6P07_RS02800 (WP_153974206.1, 142 aa)
- ComE, Type II secretion system/DNA uptake membrane channel ComE/HofQ (COG4796): E6P07_RS12135 (WP_246172845.1, 747 aa)
- PulJ, Type II secretion system protein PulJ/XcpW (COG4795): E6P07_RS02815 (WP_153974209.1, 231 aa)
- PilO, Type II secretion system/type IV pilus alignment protein PilO (COG3167): E6P07_RS12125 (WP_153975848.1, 199 aa)
- FimV, Type IV pilus assembly protein FimV (COG3170): E6P07_RS06640 (WP_153974881.1, 958 aa)
- PilA, Type IV pilus major pilin PilA (COG4969): E6P07_RS13980 (WP_153973899.1, 137 aa)
- PilE, Type IV pilus minor pilin/pseudopilin PilE (COG4968): E6P07_RS07535 (WP_153975038.1, 132 aa)
- PilF, Type IV pilus assembly pilotin PilF, contains TPR repeats (COG3063): E6P07_RS05905 (WP_153974756.1, 262 aa)
- PilT, Type IV pilus retraction ATPase PilT/PilU (COG2805): E6P07_RS13265 (WP_153976043.1, 345 aa)
- PilV, Type IV pilus minor pilin/pseudopilin PilV (COG4967): E6P07_RS02810 (WP_153974208.1, 137 aa), E6P07_RS07505 (WP_153975033.1, 148 aa)
- PilW, Type IV pilus minor pilin/pseudopilin PilW (COG4966): E6P07_RS07510 (WP_153975034.1, 347 aa)
- PilX, Type IV pilus assembly protein PilX (COG4726): E6P07_RS07515 (WP_153975035.1, 179 aa)
- PilY1, Type IV pilus tip-associated adhesin PilY1 (COG3419): E6P07_RS07520 (WP_246172780.1, 1414 aa)
Not found in this genome: EpsS (COG6003), GspC (COG3031), GspN (COG6001), GspS (COG6002), PilJ (COG6004), PilX2 (COG6006), PilY2 (COG6005)
